Quorum sensing - Methanobrevibacter millerae
KEGG pathway mmil02024
Organism: Methanobrevibacter millerae (Prokaryotes > Archaea > Methanobacteriota > Methanobrevibacter)
Projected from a reference pathway through KEGG orthologs, so not all of it need apply to this organism.
Class: Cellular Processes > Cellular community - prokaryotes

Genes:
  trpE (sm9_0173): anthranilate synthase component I TrpE [K01657; EC 4.1.3.27]
  trpG (sm9_0174): anthranilate synthase component II TrpG [K01658; EC 4.1.3.27]
  sm9_1073: metallo-beta-lactamase superfamily protein [K13075; EC 3.1.1.81]
  sm9_0643: AMP-binding enzyme [K01897; EC 6.2.1.3]
  nikA (sm9_1789): nickel ABC transporter substrate-binding protein NikA [K02035]
  nikB (sm9_1788): nickel ABC transporter permease protein NikB [K02033]
  nikC (sm9_1787): nickel ABC transporter permease protein NikC [K02034]
  nikD (sm9_1792): nickel ABC transporter ATP-binding protein NikD [K02031]
  nikE (sm9_1793): nickel ABC transporter ATP-binding protein NikE [K02032]
  secY (sm9_1664): preprotein translocase subunit SecY [K03076]
  ftsY (sm9_2139): signal recognition particle receptor FtsY [K03110]
  sm9_2226: signal recognition particle SRP54 protein [K03106; EC 3.6.5.4]
